Alpha-ribazole biosynthesis in Streptomyces spectabilis

Class: Nucleoside biosynthesis. Proteins placed by automatic annotation (unreviewed entries).

Sub-pathway: alpha-ribazole from 5,6-dimethylbenzimidazole
Step 1 of 2: nicotinate-nucleotide--dimethylbenzimidazole phosphoribosyltransferase (EC 2.4.2.21). Genes: cobT (FHS40_004953, A0A5P2X6E1), FHS40_001948 (A0A5P2X726)
  5,6-dimethylbenzimidazole + nicotinate beta-D-ribonucleotide = alpha-ribazole 5'-phosphate + nicotinate + H(+) [RHEA:11196]
